# C5-Branched dibasic acid metabolism - Fodinisporobacter ferrooxydans
KEGG pathway ffe00660
Organism: Fodinisporobacter ferrooxydans (Prokaryotes > Bacteria > Bacilli > Fodinisporobacter)
Projected from a reference pathway through KEGG orthologs, so not all of it need apply to this organism.
Only part of this genome's gene assignments is listed here.
Class: Metabolism > Carbohydrate metabolism

## Isoleucine biosynthesis, pyruvate => 2-oxobutanoate (module M00535, partly present)
1) Pyruvate => (R)-2-Methylmalate. Reaction R07399.
2) (R)-2-Methylmalate <=> 2-Methylmaleate. (R)-2-Methylmalate <=> 2-Methylmaleate + H2O (R03896, EC 4.2.1.35). Catalysed by 3-isopropylmalate/(R)-2-methylmalate dehydratase large subunit: leuC (LSG31_19715), leuC (LSG31_22470); 3-isopropylmalate/(R)-2-methylmalate dehydratase small subunit: leuD (LSG31_19710), leuD (LSG31_22475).
3) 2-Methylmaleate <=> D-erythro-3-Methylmalate. 2-Methylmaleate + H2O <=> D-erythro-3-Methylmalate (R03898, EC 4.2.1.35). Catalysed by 3-isopropylmalate/(R)-2-methylmalate dehydratase large subunit: leuC; 3-isopropylmalate/(R)-2-methylmalate dehydratase small subunit: leuD.
4) D-erythro-3-Methylmalate <=> 2-Oxobutanoate. 2-Oxobutanoate + CO2 + NADH + H+ <=> D-erythro-3-Methylmalate + NAD+ (R00994, EC 1.1.1.85). Catalysed by 3-isopropylmalate dehydrogenase: leuB (LSG31_11385).

## Further reactions
- Pyruvate => (S)-2-Acetolactate. (S)-2-Acetolactate + CO2 <=> 2 Pyruvate (R00226, EC 2.2.1.6). Catalysed by acetolactate synthase I/II/III large subunit: LSG31_02460, ilvB (LSG31_11365); acetolactate synthase I/III small subunit: ilvN (LSG31_11370).
- (S)-2-Acetolactate => (R)-Acetoin. (S)-2-Acetolactate <=> (R)-Acetoin + CO2 (R02948, EC 4.1.1.5). Catalysed by acetolactate decarboxylase: budA (LSG31_01800).
- Itaconate <=> Itaconyl-CoA. ATP + Itaconate + CoA <=> ADP + Orthophosphate + Itaconyl-CoA (R02404, EC 6.2.1.5). Catalysed by succinyl-CoA synthetase alpha subunit: sucD (LSG31_15750); succinyl-CoA synthetase beta subunit: sucC (LSG31_15745).
